Heparan sulfate biosynthesis in Rynchops niger

Class: Glycan metabolism. Proteins placed by automatic annotation (unreviewed entries).

Member: [heparan sulfate]-glucosamine N-sulfotransferase (EC 2.8.2.8). Genes: Ndst1 (RYNNIG_R09464, A0A7L1K4M3)
  alpha-D-glucosaminyl-[heparan sulfate](n) + 3'-phosphoadenylyl sulfate = N-sulfo-alpha-D-glucosaminyl-[heparan sulfate](n) + adenosine 3',5'-bisphosphate + 2 H(+) [RHEA:21980]
Member: protein xylosyltransferase (EC 2.4.2.26). Genes: Xylt1 (RYNNIG_R04279, A0A7L1JG68), Xylt2 (RYNNIG_R05176, A0A7L1K2U7)
  L-seryl-[protein] + UDP-alpha-D-xylose = 3-O-(beta-D-xylosyl)-L-seryl-[protein] + UDP + H(+) [RHEA:50192]
Other members. Genes: Ndst2 (RYNNIG_R06458, A0A7L1JQK2), Ndst4 (RYNNIG_R03407, A0A7L1K9V5)
